# Cell wall organisation > hemicellulose > xylan > biosynthesis > xylosyltransferase activities > xylosyltransferase (IRX14)

Organism: Dioscorea dumetorum
Source: MapMan bin assignment (PLAZA 5.0)

Genes assigned to this bin (2):
- DDU474G0001
- DDU775G0141

Identifier: 21.2.2.1.3.3
Parent bin: Cell wall organisation > hemicellulose > xylan > biosynthesis > xylosyltransferase activities
